Organism: Candidatus Nitrosopumilus koreensis AR1, genome GCF_000299365.1 (Nitrososphaerota); 11 of 12 orthologous groups of one pathway present.

- ArgA, N-acetylglutamate synthase (COG1246; EC 2.3.1.1): NKOR_RS02775 (WP_014962841.1, 145 aa), NKOR_RS07055 (WP_014963670.1, 148 aa)
- ArgB, N-acetylglutamate kinase (COG0548; EC 2.7.2.8): NKOR_RS07230 (WP_014963704.1, 267 aa)
- ArgC, N-acetyl-gamma-glutamylphosphate reductase (COG0002; EC 1.2.1.38): NKOR_RS07225 (WP_014963703.1, 348 aa)
- ArgD, Acetylornithine aminotransferase (COG0160; EC 2.6.1.11): NKOR_RS05995 (WP_014963472.1, 431 aa)
- ArgD, Acetylornithine aminotransferase (COG4992; EC 2.6.1.11;EC 2.6.1.17): NKOR_RS07235 (WP_014963705.1, 393 aa)
- ArgE, Acetylornithine deacetylase (COG0624; EC 3.5.1.16): NKOR_RS03550 (WP_014962995.1, 451 aa), NKOR_RS07260 (WP_016939315.1, 375 aa), NKOR_RS07555 (WP_014963765.1, 720 aa)
- CarA, Carbamoylphosphate synthase small subunit (COG0505; EC 6.3.5.5): NKOR_RS06460 (WP_014963561.1, 386 aa)
- CarB, Carbamoylphosphate synthase large subunit (COG0458; EC 6.3.5.5): NKOR_RS06455 (WP_014963560.1, 1080 aa)
- ArgF, Ornithine carbamoyltransferase (COG0078; EC 2.1.3.3): NKOR_RS01975 (WP_014962686.1, 304 aa)
- ArgG, Argininosuccinate synthase (COG0137; EC 6.3.4.5): NKOR_RS07210 (WP_014963700.1, 399 aa)
- ArgH, Argininosuccinate lyase (COG0165; EC 4.3.2.1): NKOR_RS01165 (WP_232203049.1, 478 aa)
Not found in this genome: ArgJ (COG1364)

Pathway or system: Arginine biosynthesis.
